One subsystem of EMBL GEMs Maribacter sedimenticola DSM 19840, a genome-scale metabolic model of Maribacter sedimenticola DSM 19840: 28 reactions and 12 genes.
The model file names no subsystems; reactions are grouped by the subsystem or pathway that their identifiers have in BiGG, VMH, KEGG or MetaCyc, so a group may be only a fragment of its pathway.

- Arsenate + 2 Reduced glutathione -> Arsenite + Oxidized glutathione + H2O in the cytosol. Arsenate reductase (EC 1.20.4.1), encoded by WP_089261528.1.
- Calcium [cytosol] + Sodium [periplasm] <-> Sodium [cytosol] + Calcium [periplasm]. Calcium / sodium antiporter (1:1), encoded by WP_089259654.1.
- Cadmium [periplasm] -> Cadmium [cytosol]. Cadmium (+2) transport in via permease (no H+), encoded by WP_089258734.1.
- H+ [cytosol] + 2 Chloride [periplasm] -> 2 Chloride [cytosol] + H+ [periplasm]. Chloride transport out via proton antiport (2:1) (periplasm), encoded by WP_089258696.1.
- Co2+ [periplasm] -> Co2+ [cytosol]. Cobalt transport in via permease (no H+), encoded by WP_089258734.1.
- Cu2+ [periplasm] -> Cu2+ [cytosol]. Copper transport in via permease (no H+), encoded by WP_089258734.1.
- H+ [periplasm] + 2-3-dihydroxybenzoylserine trimer-Fe-III [extracellular space] -> H+ [cytosol] + 2-3-dihydroxybenzoylserine trimer-Fe-III [periplasm]. 23dhbsz3  Fe III import, no gene assigned.
- ATP [cytosol] + H2O [cytosol] + 2-3-dihydroxybenzoylserine trimer-Fe-III [periplasm] -> ADP [cytosol] + H+ [cytosol] + Phosphate [cytosol] + 2-3-dihydroxybenzoylserine trimer-Fe-III [cytosol]. 23dhbsz3 Fe III transport via ABC system periplasm, no gene assigned.
- Reduced riboflavin + 2 2-3-dihydroxybenzoylserine trimer-Fe-III -> 2 Fe2+ + 2 H+ + Riboflavin + 2 2-3-dihydroxybenzoylserine trimer in the cytosol. Fe3dhbzs3 Fe III reduction and offloading, no gene assigned.
- H2O + 2-3-dihydroxybenzoylserine trimer -> 2,3-dihydroxybenzoylserine + 2-3-dihydroxybenzoylserine dimer in the cytosol. 23DHBS polymer hydrolase, no gene assigned.
- H2O + 2-3-dihydroxybenzoylserine dimer -> 2 2,3-dihydroxybenzoylserine in the cytosol. 23DHBS polymer hydrolase, no gene assigned.
- Fe2+ [periplasm] -> Fe2+ [cytosol]. Iron (+2) transport in via permease (no H+), encoded by WP_089258734.1.
- Enterochelin [periplasm] + H+ [periplasm] -> H+ [cytosol] + Enterochelin [extracellular space]. Enterochelin transport (secretion periplasm), no gene assigned.
- ATP [cytosol] + H2O [cytosol] + Magnesium [periplasm] -> ADP [cytosol] + H+ [cytosol] + Magnesium [cytosol] + Phosphate [cytosol]. Magnesium (Mg+2) ABC transporter (ubtake, periplasm) (EC 3.6.3.2), encoded by WP_089258935.1.
- Mn2+ [periplasm] -> Mn2+ [cytosol]. Manganese transport in via permease (no H+), encoded by WP_089258734.1.
- Sodium [cytosol] + H+ [periplasm] -> H+ [cytosol] + Sodium [periplasm]. Sodium transport out via proton antiport (cytoplasm to periplasm), encoded by WP_089260598.1 or WP_089261275.1 or WP_089261766.1.
- Ammonium [periplasm] <-> Ammonium [cytosol]. Ammonia reversible transport (periplasm), spontaneous (no gene).
- Nickel [cytosol] + H+ [periplasm] -> H+ [cytosol] + Nickel [periplasm]. Nickle (Ni+2) transport out via proton antiport (periplasm), no gene assigned.
- O2 [periplasm] <-> O2 [cytosol]. O2 transport via diffusion (periplasm), spontaneous (no gene).
- ATP [cytosol] + H2O [cytosol] + Salmochelin-S4-Fe-III [periplasm] -> ADP [cytosol] + H+ [cytosol] + Phosphate [cytosol] + Salmochelin-S4-Fe-III [cytosol]. Salmochelin S4 Fe III transport via ABC system periplasm, no gene assigned.
- Reduced riboflavin + 2 Salmochelin-S4-Fe-III -> 2 Fe2+ + 2 H+ + Riboflavin + 2 Salmochelin-S4 in the cytosol. Salmochelin S4 Fe III reduction Fe III unloading, no gene assigned.
- H+ [periplasm] + Salmochelin-S4 [periplasm] -> H+ [cytosol] + Salmochelin-S4 [extracellular space]. Salmochelin S4 transport secretion periplasm, no gene assigned.
- H+ [periplasm] + Sulfate [periplasm] -> H+ [cytosol] + Sulfate [cytosol]. Sulfate transport in via proton symport (periplasm to cytoplasm), no gene assigned.
- ATP [cytosol] + H2O [cytosol] + Thiosulfate [periplasm] -> ADP [cytosol] + H+ [cytosol] + Phosphate [cytosol] + Thiosulfate [cytosol]. Thiosulfate transport via ABC system (periplasm) (EC 3.6.3.25), no gene assigned.
- H+ [periplasm] + Potassium [periplasm] -> H+ [cytosol] + Potassium [cytosol]. Potassium transport in via proton symport (periplasm), encoded by WP_089262277.1 or WP_089262978.1.
- Potassium [cytosol] + H+ [periplasm] -> H+ [cytosol] + Potassium [periplasm]. Potassium transport out via proton antiport (periplasm), encoded by WP_089260342.1 or WP_089261766.1.
- ATP [cytosol] + H2O [cytosol] + Zinc [cytosol] -> ADP [cytosol] + H+ [cytosol] + Phosphate [cytosol] + Zinc [periplasm]. Zinc (Zn+2) ABC transporter, efflux (periplasm) (EC 3.6.3.5), encoded by WP_089261432.1.
- Zinc [periplasm] -> Zinc [cytosol]. Zinc transport in via permease (no H+), encoded by WP_089258734.1.

Genes: WP_089261528.1, WP_089259654.1, WP_089258734.1, WP_089258696.1, WP_089262277.1, WP_089262978.1, WP_089260342.1, WP_089261766.1, WP_089258935.1, WP_089260598.1, WP_089261275.1, WP_089261432.1

Subsystem: Inorganic Ion Transport and Metabolism